Organism: Epichloe festucae Fl1. Proteins placed by automatic annotation (unreviewed entries).

Sub-pathway: XMP from IMP
Step 1 of 1: IMP dehydrogenase (EC 1.1.1.205). Genes: C2857_003152 (A0A7S9KNR4)
  IMP + NAD(+) + H2O = XMP + NADH + H(+) [RHEA:11708]

Pathway: XMP biosynthesis via de novo pathway (purine metabolism) in Epichloe festucae Fl1.
